Carnitine biosynthesis in Rhynchosporium graminicola

Class: Amine and polyamine biosynthesis. Proteins placed by automatic annotation (unreviewed entries).

Member: trimethyllysine dioxygenase (EC 1.14.11.8). Genes: RCO7_08107 (A0A1E1K7N5)
  N(6),N(6),N(6)-trimethyl-L-lysine + 2-oxoglutarate + O2 = (3S)-3-hydroxy-N(6),N(6),N(6)-trimethyl-L-lysine + succinate + CO2 [RHEA:14181]
